Streptococcus dysgalactiae subsp. equisimilis 89

Carbohydrate-active enzymes of this genome, by CAZy family (locus or protein name [GenBank protein]).
Taxonomy ID: 119602
Lineage: cellular organisms; Bacteria; Bacillati; Bacillota; Bacilli; Lactobacillales; Streptococcaceae; Streptococcus; Streptococcus dysgalactiae group; Streptococcus dysgalactiae
Glycoside Hydrolases (GH) in 34 proteins; GlycosylTransferases (GT) in 18 proteins; Polysaccharide Lyases (PL) in 2 proteins; Carbohydrate Esterases (CE) in 2 proteins; Carbohydrate-Binding Modules (CBM) in 9 proteins

GH1 (2): SDSE89_15750 [BCK48243.1]; SDSE89_12870 (Bgla.2) [BCK47955.1]
GH2 (2): SDSE89_13910 [BCK48059.1]; SDSE89_15640 [BCK48232.1]
GH3 (1): SDSE89_13840 [BCK48052.1]
GH13 (7): SDSE89_02780 (fragment) [BCK46946.1]; SDSE89_02790 [BCK46947.1]; SDSE89_05080 [BCK47176.1]; SDSE89_02070 (DexB) [BCK46875.1]; SDSE89_02770 (fragment) [BCK46945.1]; SDSE89_17930 [BCK48461.1]; SDSE89_19680 (DexS) [BCK48636.1]
GH23 (1): SDSE89_09560 (PvaA) [BCK47624.1]
GH25 (1): SDSE89_06040 [BCK47272.1]
GH32 (1): SDSE89_17670 (ScrB) [BCK48435.1]
GH35 (1): SDSE89_06680 [BCK47336.1]
GH38 (1): SDSE89_15790 [BCK48247.1]
GH73 (3): SDSE89_08000 (Mur1.1) [BCK47468.1]; SDSE89_08010 (Mur1.2) [BCK47469.1]; SDSE89_17260 [BCK48394.1]
GH77 (1): SDSE89_12600 (MalM) [BCK47928.1]
GH84 (1): SDSE89_15760 [BCK48244.1]
GH88 (1): SDSE89_06360 (UgL) [BCK47304.1]
GH92 (1): SDSE89_15720 [BCK48240.1]
GH125 (1): SDSE89_15780 [BCK48246.1]
GH170 (1): SDSE89_12860 [BCK47954.1]
GHnc (4): SDSE89_05680 [BCK47236.1]; SDSE89_09790 (IsP) [BCK47647.1]; SDSE89_17590 (Isp2) [BCK48427.1]; SDSE89_20560 [BCK48724.1]
GT2 (5): SDSE89_07440 [BCK47412.1]; SDSE89_05010 [BCK47169.1]; SDSE89_06170 [BCK47285.1]; SDSE89_07470 [BCK47415.1]; SDSE89_07390 (RgpbC) [BCK47407.1]
GT4 (3): SDSE89_07380 (RgpaC) [BCK47406.1]; SDSE89_05100 [BCK47178.1]; SDSE89_05090 [BCK47177.1]
GT5 (1): SDSE89_07080 (GlgA) [BCK47376.1]
GT28 (1): SDSE89_14960 (MurG) [BCK48164.1]
GT35 (1): SDSE89_12590 (GlgP) [BCK47927.1]
GT51 (3): SDSE89_00920 (Pbp1B) [BCK46760.1]; SDSE89_19290 (Pbp2A) [BCK48597.1]; SDSE89_16240 (Pbp1A) [BCK48292.1]
GT119 (2): SDSE89_06110 (FtsW) [BCK47279.1]; SDSE89_06840 (RodA) [BCK47352.1]
GTnc (2): SDSE89_07460 [BCK47414.1]; SDSE89_07430 [BCK47411.1]
PL12 (1): SDSE89_06320 [BCK47300.1]
CE4 (1): SDSE89_14040 [BCK48072.1]
CE9 (1): SDSE89_16570 (NagA) [BCK48325.1]
CBM34+GH13 (1): SDSE89_12700 (AmyB) [BCK47938.1]
CBM41+CBM41+CBM48+GH13 (1): SDSE89_02080 (PulA) [BCK46876.1]
CBM41+CBM48+GH13 (1): SDSE89_07040 [BCK47372.1]
CBM48+GH13 (1): SDSE89_07050 (GlgB) [BCK47373.1]
CBM50 (2): SDSE89_04580 [BCK47126.1]; SDSE89_08790 [BCK47547.1]
CBM70+PL8 (1): SDSE89_06420 [BCK47310.1]